NADH dehydrogenase in Haloquadratum walsbyi C23 DSM 16854 C23

Genome GCF_000237865.1 (Euryarchaeota); 12 of 15 orthologous groups present.

- NuoB, NADH:ubiquinone oxidoreductase 20 kD subunit (chain B) or related Fe-S oxidoreductase (COG0377; EC 7.1.1.2): HQRW_RS03520 (WP_011570918.1, 234 aa)
- NuoD, NADH:ubiquinone oxidoreductase 49 kD subunit (chain D) (COG0649; EC 7.1.1.2): HQRW_RS03525 (WP_014555491.1, 559 aa)
- NuoK, NADH:ubiquinone oxidoreductase subunit 11 or 4L (chain K) (COG0713; EC 7.1.1.2): HQRW_RS03555 (WP_011570924.1, 100 aa)
- NuoA, NADH:ubiquinone oxidoreductase subunit 3 (chain A) (COG0838; EC 7.1.1.2): HQRW_RS03515 (WP_014555490.1, 137 aa)
- NuoJ, NADH:ubiquinone oxidoreductase subunit 6 (chain J) (COG0839; EC 7.1.1.2): HQRW_RS03545 (WP_011570922.1, 86 aa)
- NuoC, NADH:ubiquinone oxidoreductase 27 kD subunit (chain C) (COG0852; EC 7.1.1.2): HQRW_RS03525 (WP_014555491.1, 559 aa)
- NuoH, NADH:ubiquinone oxidoreductase subunit 1 (chain H) (COG1005; EC 7.1.1.2): HQRW_RS03530 (WP_014555492.1, 353 aa)
- NuoN, NADH:ubiquinone oxidoreductase subunit 2 (chain N) (COG1007; EC 7.1.1.2): HQRW_RS03570 (WP_049892251.1, 507 aa)
- NuoM, NADH:ubiquinone oxidoreductase subunit 4 (chain M) (COG1008; EC 7.1.1.2): HQRW_RS03565 (WP_014555494.1, 508 aa)
- NuoL, Membrane H+-translocase/NADH:ubiquinone oxidoreductase subunit 5 (chain L)/Multisubunit Na+/H+ antiporter, MnhA subunit (COG1009; EC 7.1.1.2): HQRW_RS03560 (WP_014555493.1, 674 aa), HQRW_RS03750 (WP_014555519.1, 698 aa), HQRW_RS08650 (WP_014556285.1, 528 aa)
- NuoI, Formate hydrogenlyase subunit 6/NADH:ubiquinone oxidoreductase 23 kD subunit (chain I) (COG1143; EC 7.1.1.2): HQRW_RS03535 (WP_011570921.1, 153 aa), HQRW_RS13875 (WP_011572836.1, 106 aa)
- NuoF, NADH:ubiquinone oxidoreductase, NADH-binding 51 kD subunit (chain F) (COG1894; EC 7.1.1.2): HQRW_RS00755 (WP_014555060.1, 502 aa)
Not found in this genome: NuoG (COG1034), NuoE (COG1905), NDUFA12 (COG3761)
